# Glutathione metabolism - Mycoplasmopsis columbinasalis
KEGG pathway mcob00480
Organism: Mycoplasmopsis columbinasalis (Prokaryotes > Bacteria > Mycoplasmatota > Mycoplasmopsis)
Projected from a reference pathway through KEGG orthologs, so not all of it need apply to this organism.
Class: Metabolism > Metabolism of other amino acids

Reactions
  Cys-Gly => Glycine + L-Cysteine. Cys-Gly + H2O <=> L-Cysteine + Glycine (R00899, EC 3.4.11.1). Catalysed by leucyl aminopeptidase: pepA_1 (NCTC10184_00086), pepA_2 (NCTC10184_00413).
  R-S-Cysteinylglycine => S-Substituted L-cysteine + Glycine. R-S-Cysteinylglycine + H2O <=> S-Substituted L-cysteine + Glycine (R04951, EC 3.4.11.1). Catalysed by leucyl aminopeptidase: pepA_1, pepA_2.
